One subsystem of EMBL GEMs Psychromonas arctica DSM 14288, a genome-scale metabolic model of Psychromonas arctica DSM 14288: 4 reactions and 9 genes.
The model file names no subsystems; reactions are grouped by the subsystem or pathway that their identifiers have in BiGG, VMH, KEGG or MetaCyc, so a group may be only a fragment of its pathway.

reaction | equation | compartment | EC | gene rule | PMID
Methylglyoxal synthase | Dihydroxyacetone phosphate -> Methylglyoxal + Phosphate | cytosol | 4.2.3.3 | WP_028868986.1 or WP_084296303.1 (can also be spontaneous) | -
Aldose reductase (methylglyoxal) | H+ + Methylglyoxal + NADPH -> Acetol + NADP+ | cytosol | 1.1.1.- | WP_028868060.1 or WP_028870256.1 | -
Lactoylglutathione lyase | Reduced glutathione + Methylglyoxal -> (R)-S-Lactoylglutathione | cytosol | 4.4.1.5 | WP_028867692.1 or WP_028868332.1 or WP_028868968.1 | -
Hydroxyacylglutathione hydrolase | H2O + (R)-S-Lactoylglutathione -> Reduced glutathione + H+ + D-Lactate | cytosol | 3.1.2.6 | WP_028867340.1 or WP_028868925.1 | -

Subsystem: Methylglyoxal Metabolism